CDP-diacylglycerol biosynthesis in Janibacter melonis

Class: Phospholipid metabolism. Proteins placed by automatic annotation (unreviewed entries).

Sub-pathway: CDP-diacylglycerol from sn-glycerol 3-phosphate
Step 3 of 3: phosphatidate cytidylyltransferase (EC 2.7.7.41). Genes: AWH69_09655 (A0A176QBZ9)
  a 1,2-diacyl-sn-glycero-3-phosphate + CTP + H(+) = a CDP-1,2-diacyl-sn-glycerol + diphosphate [RHEA:16229]
